Organism: Daucus carota
Source: MapMan bin assignment (PLAZA 5.0)

Genes assigned to this bin (1):
- DCAR_006305

MapMan bin: Coenzyme metabolism > tetrapyrrol biosynthesis > siroheme biosynthesis > uroporphyrinogen III methyltransferase
Identifier: 7.12.3.1
Parent bin: Coenzyme metabolism > tetrapyrrol biosynthesis > siroheme biosynthesis
